Organism: Populus alba x Populus glandulosa

Ligands in cell-cell communication lists:
1. Pag.A16G000254.1.v3.1: listed by PlantPhoneDB; from orthologs
2. Pag.A16G000254.2.v3.1: listed by PlantPhoneDB; from orthologs
3. Pag.B16G000261.1.v3.1: listed by PlantPhoneDB; from orthologs
4. Pag.B16G000261.2.v3.1: listed by PlantPhoneDB; from orthologs

Receptor: Pag.B09G001402.1.v3.1